Organism: Arabidopsis lyrata
Source: PlantRegMap
Method: promoter scan with the factor's binding motif, no further support

Genes with the motif in their promoter (271):
487599, 315410, 486151, 474886, 487278, 915860, 920418, 916891, 937168, 482483, 931036, 952533, 479173, 951089, 890781, 475920, 470766, 896744, 907223, 900866, 497180, 314194, 893682, 479367, 481107,
931710, 916001, 473078, 482590, 944190, 899721, 476662, 494062, 896182, 919563, 948509, 485602, 901608, 927762, 485679, 484593, 934750, 476726, 496913, 337408, 924122, 936648, 915041, 471223, 904347,
313927, 949660, 949194, 939174, 924834, 495086, 489650, 925891, 494028, 359646, 338653, 489751, 932757, 949913, 470785, 947956, 489300, 474670, 345437, 486913, 936798, 341963, 478817, 491427, 354618,
923419, 915596, 920365, 478870, 915861, 484821, 470872, 888595, 494441, 921118, 481432, 358465, 479115, 490343, 478241, 485058, 491976, 900358, 323081, 493907, 489930, 353194, 348938, 338284, 328593,
323127, 490566, 941349, 938428, 926613, 470515, 903319, 926536, 923114, 481034, 489255, 942299, 470382, 932232, 934788, 949184, 941112, 491077, 471615, 896655, 891735, 475988, 478377, 471354, 333544,
476660, 946180, 483723, 484517, 471189, 483788, 487132, 494545, 905160, 471531, 474131, 951297, 481568, 489837, 472220, 496303, 473781, 891217, 939531, 318695, 895054, 946756, 934685, 932731, 921800,
482248, 477537, 472376, 933191, 893177, 347008, 487992, 934248, 485380, 915006, 948474, 887774, 921894, 475064, 901934, 491308, 911952, 941943, 480427, 939666, 477109, 918141, 915732, 901838, 908584,
331617, 899275, 934121, 894063, 920496, 950024, 345443, 326666, 485172, 470516, 946907, 494871, 474007, 483529, 933672, 926704, 470488, 912995, 317863, 949618, 919129, 475428, 489374, 490724, 493972,
917747, 491122, 480666, 494458, 887494, 496304, 484673, 327645, 923815, 476794, 486598, 916249, 491314, 484861, 934247, 478034, 938968, 941395, 492943, 496610, 887390, 495551, 922926, 479255, 343200,
472619, 887642, 314447, 490004, 492798, 948121, 476302, 925957, 926439, 479252, 935883, 928093, 940746, 479268, 495879, 491998, 471076, 478729, 921990, 481490, 901363, 352044, 340564, 487924, 313884,
315184, 315648, 923075, 477902, 343386, 889115, 915922, 486706, 490501, 339096, 483391, 936616, 471706, 915743, 484902, 479840, 930144, 352459, 926875, 950479, 497178

Regulon: 490960 targets
